Organism: Sulfitobacter sediminilitoris. Proteins placed by automatic annotation (unreviewed entries).

Other members. Genes: GV827_08020 (A0A6P0CCZ1)

Pathway: osmoregulated periplasmic glucan (OPG) biosynthesis (glycan metabolism) in Sulfitobacter sediminilitoris.
